# Ribosome biogenesis in eukaryotes - Sulfuracidifex metallicus
KEGG pathway smet03008
Organism: Sulfuracidifex metallicus (Prokaryotes > Archaea > Thermoproteota > Sulfuracidifex)
Genes are placed on KEGG's reference pathway by orthology. The organism may not use every step.
Class: Genetic Information Processing > Translation

Ribosomes are the cellular factories responsible for making proteins. In eukaryotes, ribosome biogenesis involves the production and correct assembly of four rRNAs and about 80 ribosomal proteins. It requires hundreds of factors not present in the mature particle. In the absence of these proteins, ribosome biogenesis is stalled and cell growth is terminated even under optimal growth conditions. The primary pre-rRNA transcript is assembled into the 90S pre-ribosome, which contains both 40S and 60S assembly factors. Within this complex, the pre-rRNA is cleaved. pre-60S ribosomes are subjected to several sequential processing steps in the nucleoplasm involving numerous assembly intermediates before it is exported to the cytoplasm and matured into the 60S ribosomal subunit. The pre-40S ribosome is matured to the small ribosomal subunit in the cytoplasm by cleavage.

Genes
RQ359_000117: hypothetical protein [K14561]
RQ359_000763: C/D box methylation guide ribonucleoprotein complex aNOP56 subunit [K14564]
RQ359_000983: RNA-protein complex protein Nop10 [K11130]
RQ359_001636: 16S rRNA methyltransferase [K14568; EC 2.1.1.260]
RQ359_000136: ribonuclease P protein subunit [K03538; EC 3.1.26.5]
RQ359_000110: Rpp14/Pop5 family protein [K03537; EC 3.1.26.5]
RQ359_000109: RNase P p30-like protein [K03539; EC 3.1.26.5]
RQ359_000565: 50S ribosome-binding GTPase [K06943]
RQ359_001748: 60S ribosomal export protein NMD3 [K07562]
RQ359_000702: translation initiation factor IF-6 [K03264]
RQ359_000112: ribosome assembly factor SBDS [K14574]
RQ359_000304: adenylate kinase family protein [K18532; EC 2.7.4.3]
RQ359_001742: serine protein kinase RIO [K07178; EC 2.7.11.1]
RQ359_002360: RIO1 family regulatory kinase/ATPase [K07179; EC 2.7.11.1]
